Fatty acid synthesis in Streptomyces rochei NRRL B 2410
Subsystem of EMBL GEMs Streptomyces rochei NRRL B 2410, a genome-scale metabolic model of Streptomyces rochei NRRL B 2410. It holds 4 reactions and 2 genes.
The model file names no subsystems; reactions are grouped by the subsystem or pathway that their identifiers have in BiGG, VMH, KEGG or MetaCyc, so a group may be only a fragment of its pathway.

1. Fatty acid biosynthesis (n-C20:0) (FASC200ACP)
   3 H+ + Malonyl-[acyl-carrier protein] + 2 NADPH + Octadecanoyl-ACP (n-C18:0ACP) → Acyl carrier protein + CO2 + H2O + 2 NADP+ + Eicosanoyl-ACP (n-C20:0)  (cytosol)

2. B-ketoacyl synthetase (octadecanoate) (KAS13), EC 2.3.1.41
   Acetyl-CoA + 23 H+ + 8 Malonyl-CoA + 16 NADPH → 8 CO2 + 9 CoA + 7 H2O + 16 NADP+ + Octadecanoate (n-C18:0)  (cytosol)
   Genes: fabF [WP_019326293_1] and WP_086876582.1

3. B-ketoacyl synthetase (n-C18:1) (KAS17)
   Acetyl-CoA + 22 H+ + 8 Malonyl-CoA + 15 NADPH → 8 CO2 + 9 CoA + 7 H2O + 15 NADP+ + Octadecenoate (n-C18:1)  (cytosol)
   Genes: fabF [WP_019326293_1] and WP_086876582.1

4. B-ketoacyl synthetase (n-C16:1) (KAS7)
   Acetyl-CoA + 19 H+ + 7 Malonyl-CoA + 13 NADPH → 7 CO2 + 8 CoA + 6 H2O + Hexadecenoate (n-C16:1) + 13 NADP+  (cytosol)
   Genes: fabF [WP_019326293_1] and WP_086876582.1

Genes: fabF, WP_086876582.1